Organism: Cenchrus purpureus
Source: MapMan bin assignment (PLAZA 5.0)

Genes assigned to this bin (4):
GWHGAORA012349, GWHGAORA008766, GWHGAORA037302, GWHGAORA047527

MapMan bin: Nucleotide metabolism > purines > catabolism > NSH1-NSH2 nucleoside hydrolase heterodimer > component NSH1
Identifier: 6.1.5.3.1
Parent bin: Nucleotide metabolism > purines > catabolism > NSH1-NSH2 nucleoside hydrolase heterodimer
